A KEGG organism pathway
Organism: Brooklawnia propionicigenes (Prokaryotes > Bacteria > Actinomycetota > Brooklawnia)
The steps and any description are KEGG's general ones. This genome's genes are matched to them by orthology.

## Reaction sequence 1
Step 1: L-Serine <=> O-Acetyl-L-serine. L-Serine + Acetyl-CoA <=> O-Acetyl-L-serine + CoA (R00586, EC 2.3.1.30). Catalysed by serine O-acetyltransferase: cysE_1 (brsh051_22430), cysE_2 (brsh051_25050).
Step 2: O-Acetyl-L-serine + Hydrogen sulfide => L-Cysteine. O-Acetyl-L-serine + Hydrogen sulfide <=> L-Cysteine + Acetate (R00897, EC 2.5.1.47). Catalysed by cysteine synthase: cysK (brsh051_20950).

## Reaction sequence 2 (genes listed for only part of it)
Step 1: L-Aspartate => 4-Phospho-L-aspartate. ATP + L-Aspartate <=> ADP + 4-Phospho-L-aspartate (R00480, EC 2.7.2.4). Catalysed by aspartate kinase: brsh051_09250.
Step 2: 4-Phospho-L-aspartate => L-Aspartate 4-semialdehyde. L-Aspartate 4-semialdehyde + Orthophosphate + NADP+ <=> 4-Phospho-L-aspartate + NADPH + H+ (R02291, EC 1.2.1.11). Catalysed by aspartate-semialdehyde dehydrogenase: asd (brsh051_08310).
Step 3: L-Aspartate 4-semialdehyde <=> L-Homoserine. L-Homoserine + NAD+ <=> L-Aspartate 4-semialdehyde + NADH + H+ (R01773, EC 1.1.1.3). Catalysed by homoserine dehydrogenase: brsh051_27760. Alternatively: L-Homoserine + NADP+ <=> L-Aspartate 4-semialdehyde + NADPH + H+ (R01775, EC 1.1.1.3). Catalysed by homoserine dehydrogenase: brsh051_27760.
Step 4: L-Homoserine <=> O-Succinyl-L-homoserine. Succinyl-CoA + L-Homoserine <=> CoA + O-Succinyl-L-homoserine (R01777, EC 2.3.1.46). Catalysed by homoserine O-acetyltransferase/O-succinyltransferase: brsh051_00420.
Step 5: O-Succinyl-L-homoserine => L-Cystathionine. O-Succinyl-L-homoserine + L-Cysteine <=> L-Cystathionine + Succinate (R03260, EC 2.5.1.48). Catalysed by cystathionine gamma-synthase: brsh051_16670.
Step 6: From the product of step 3: L-Homoserine => O-Phospho-L-homoserine. Reaction R01771. No gene is listed for this step.
Step 7: O-Phospho-L-homoserine => L-Cystathionine. Reaction R13363. No gene is listed for this step.
Step 8: L-Cystathionine => L-Homocysteine. Reaction R01286. No gene is listed for this step.
Step 9: L-Homocysteine => L-Methionine. 5-Methyltetrahydrofolate + L-Homocysteine <=> Tetrahydrofolate + L-Methionine (R00946, EC 2.1.1.13). Catalysed by 5-methyltetrahydrofolate--homocysteine methyltransferase: metH (brsh051_28970).

## Reaction sequence 3 (genes listed for only part of it)
Step 1: L-Methionine => S-Adenosyl-L-methionine. Orthophosphate + Diphosphate + S-Adenosyl-L-methionine <=> ATP + L-Methionine + H2O (R00177, EC 2.5.1.6). Catalysed by S-adenosylmethionine synthetase: metK (brsh051_28860).
Step 2: S-Adenosyl-L-methionine => S-Adenosyl-L-homocysteine. Reaction R04858. No gene is listed for this step.
Step 3: S-Adenosyl-L-homocysteine => L-Homocysteine. S-Adenosyl-L-homocysteine + H2O <=> Adenosine + L-Homocysteine (R00192, EC 3.13.2.1). Catalysed by adenosylhomocysteinase: ahcY (brsh051_23230).
Step 4: L-Serine + L-Homocysteine => L-Cystathionine. Reaction R01290. No gene is listed for this step.

## Further reactions
5'-Methylthioadenosine => 5-Methylthio-D-ribose. 5'-Methylthioadenosine + H2O <=> Adenine + 5-Methylthio-D-ribose (R01401, EC 3.2.2.9). Catalysed by adenosylhomocysteine nucleosidase: brsh051_13200.
5'-Methylthioadenosine => S-Methyl-5-thio-D-ribose 1-phosphate. 5'-Methylthioadenosine + Orthophosphate <=> Adenine + S-Methyl-5-thio-D-ribose 1-phosphate (R01402, EC 2.4.2.28). Catalysed by purine-nucleoside/S-methyl-5'-thioadenosine phosphorylase / adenosine deaminase: pgeF (brsh051_05070).
4-Methylthio-2-oxobutanoic acid => L-Methionine. 4-Methylthio-2-oxobutanoic acid + L-Glutamate <=> L-Methionine + 2-Oxoglutarate (R07396, EC 2.6.1.57). Catalysed by aromatic-amino-acid transaminase: brsh051_21600.
S-Adenosyl-L-homocysteine => S-Ribosyl-L-homocysteine. S-Adenosyl-L-homocysteine + H2O <=> S-Ribosyl-L-homocysteine + Adenine (R00194, EC 3.2.2.9). Catalysed by adenosylhomocysteine nucleosidase: brsh051_13200.
Methanethiol => L-Methionine. O-Acetyl-L-homoserine + Methanethiol <=> L-Methionine + Acetate (R00651, EC 2.5.1.49). Catalysed by O-acetylhomoserine (thiol)-lyase: brsh051_00410.
L-Homoserine => O-Acetyl-L-homoserine. Acetyl-CoA + L-Homoserine <=> CoA + O-Acetyl-L-homoserine (R01776, EC 2.3.1.31). Catalysed by homoserine O-acetyltransferase/O-succinyltransferase: brsh051_00420.
O-Acetyl-L-homoserine => L-Homocysteine. O-Acetyl-L-homoserine + Hydrogen sulfide <=> L-Homocysteine + Acetate (R01287, EC 2.5.1.49). Catalysed by O-acetylhomoserine (thiol)-lyase: brsh051_00410.
O-Acetyl-L-homoserine => L-Homocysteine. O-Acetyl-L-homoserine + Thiosulfate + Thioredoxin + H+ <=> L-Homocysteine + Sulfite + Thioredoxin disulfide + Acetate (R02026). Catalysed by cystathionine gamma-synthase: brsh051_16670; O-acetylhomoserine (thiol)-lyase: brsh051_00410.
O-Acetyl-L-homoserine => L-Cystathionine. O-Acetyl-L-homoserine + L-Cysteine <=> L-Cystathionine + Acetate (R03217, EC 2.5.1.48). Catalysed by cystathionine gamma-synthase: brsh051_16670.
O-Succinyl-L-homoserine => 2-Oxobutanoate. O-Succinyl-L-homoserine + H2O <=> 2-Oxobutanoate + Succinate + Ammonia (R00999, EC 2.5.1.48). Catalysed by cystathionine gamma-synthase: brsh051_16670.
2-Oxobutanoate <=> (S)-2-Aminobutanoate. (S)-2-Aminobutanoate + 2-Oxoglutarate <=> 2-Oxobutanoate + L-Glutamate (R10991, EC 2.6.1.42). Catalysed by branched-chain amino acid aminotransferase: brsh051_12700, brsh051_26000.
O-Succinyl-L-homoserine => L-Homocysteine. O-Succinyl-L-homoserine + Hydrogen sulfide <=> L-Homocysteine + Succinate (R01288, EC 2.5.1.48). Catalysed by cystathionine gamma-synthase: brsh051_16670.
Mercaptopyruvate => 3-Mercaptolactate. 3-Mercaptolactate + NAD+ <=> Mercaptopyruvate + NADH + H+ (R03104, EC 1.1.1.27). Catalysed by L-lactate dehydrogenase: brsh051_00200, brsh051_12390.
Mercaptopyruvate => Pyruvate. Mercaptopyruvate + Thioredoxin <=> Hydrogen sulfide + Pyruvate + Thioredoxin disulfide (R03105, EC 2.8.1.2). Catalysed by thiosulfate/3-mercaptopyruvate sulfurtransferase: brsh051_14360.
O-Phospho-L-serine <=> 3-Phosphonooxypyruvate. O-Phospho-L-serine + 2-Oxoglutarate <=> 3-Phosphonooxypyruvate + L-Glutamate (R04173, EC 2.6.1.52). Catalysed by phosphoserine aminotransferase: serC (brsh051_14240).
3-Phosphonooxypyruvate <=> 3-Phospho-D-glycerate. 3-Phospho-D-glycerate + NAD+ <=> 3-Phosphonooxypyruvate + NADH + H+ (R01513, EC 1.1.1.95). Catalysed by D-3-phosphoglycerate dehydrogenase / 2-oxoglutarate reductase: brsh051_07740, brsh051_14230, brsh051_17880, serA (brsh051_27580).
O-Phospho-L-serine => L-Cysteine. O-Phospho-L-serine + Hydrogen sulfide <=> L-Cysteine + Orthophosphate (R07274, EC 2.5.1.47). Catalysed by cysteine synthase: cysK.
(2R)-3-Sulfolactate <=> 3-Sulfopyruvate. (2R)-3-Sulfolactate + NAD+ <=> 3-Sulfopyruvate + NADH + H+ (R07136, EC 1.1.1.37). Catalysed by malate dehydrogenase: brsh051_03470, brsh051_22600.

## Compounds on the reference map, across all species
S-Adenosyl-L-methionine; S-Adenosyl-L-homocysteine; Pyruvate; L-Alanine; L-Aspartate; Glutathione; Sulfate; L-Serine; L-Methionine; Sulfite; L-Cysteine; 2-Oxobutanoate; L-Homocysteine; 5'-Methylthioadenosine; 3-Phospho-D-glycerate; L-Homoserine; Hydrogen sulfide; Methanethiol; L-Aspartate 4-semialdehyde; L-Cystine; L-Cysteate; 3-Sulfino-L-alanine; D-Cysteine; Mercaptopyruvate; O-Acetyl-L-serine; O-Phospho-L-serine; O-Acetyl-L-homoserine; O-Phospho-L-homoserine; O-Succinyl-L-homoserine; S-Adenosylmethioninamine; 4-Methylthio-2-oxobutanoic acid; 1-Aminocyclopropane-1-carboxylate; L-Homocystine; Thiocysteine; Dehydroalanine; L-Cystathionine; (S)-2-Aminobutanoate; L-Methionine S-oxide; 4-Phospho-L-aspartate; 5-Methylthio-D-ribose; N-Formylmethionine; 3-Phosphonooxypyruvate; S-Inosyl-L-homocysteine; S-Ribosyl-L-homocysteine; S-Methyl-5-thio-D-ribose 1-phosphate; S-Methyl-5-thio-D-ribulose 1-phosphate; Nicotianamine; Aminoacyl-L-methionine; S-Glutathionyl-L-cysteine; 3-Sulfinylpyruvate; 3-Sulfopyruvate; 3-Mercaptolactate; S-Sulfo-L-cysteine; Ethylene; 3-(Methylthio)propanoate; Sulfur dioxide; 1-Deoxy-D-xylulose 5-phosphate; HSO3-; (S)-3-Sulfolactate; (2R)-3-Sulfolactate; 1,2-Dihydroxy-5-(methylthio)pent-1-en-3-one; 2,3-Diketo-5-methylthiopentyl-1-phosphate; 2-Hydroxy-3-keto-5-methylthiopentenyl-1-phosphate; N-Acyl-L-homoserine lactone; 5'-S-Methyl-5'-thioinosine; gamma-L-Glutamyl-L-2-aminobutyrate; Ophthalmate; S-Methyl-1-thio-D-xylulose 5-phosphate

Name of this pathway: Cysteine and methionine metabolism - Brooklawnia propionicigenes
KEGG pathway broo00270
Class: Metabolism > Amino acid metabolism

Cysteine and methionine are sulfur-containing amino acids. Cysteine is synthesized from serine through different pathways in different organism groups. In bacteria and plants, cysteine is converted from serine (via acetylserine) by transfer of hydrogen sulfide. In animals, methionine-derived homocysteine is used as sulfur source and its condensation product with serine (cystathionine) is converted to cysteine. Cysteine is metabolized to pyruvate in multiple routes. Methionine is an essential amino acid, which animals cannot synthesize. In bacteria and plants, methionine is synthesized from aspartate. S-Adenosylmethionine (SAM), synthesized from methionine and ATP, is a methyl group donor in many important transfer reactions including DNA methylation for regulation of gene expression. SAM may also be used to regenerate methionine in the methionine salvage pathway.

## Modules complete in this genome
Cysteine biosynthesis, serine => cysteine (M00021)

## Related pathways
Glycolysis / Gluconeogenesis; Alanine, aspartate and glutamate metabolism; Glycine, serine and threonine metabolism; Valine, leucine and isoleucine biosynthesis; Taurine and hypotaurine metabolism; Glutathione metabolism; Pyruvate metabolism; Propanoate metabolism; Pantothenate and CoA biosynthesis; Terpenoid backbone biosynthesis; Sulfur metabolism
